Organism: Mycobacterium palustre. Proteins placed by automatic annotation (unreviewed entries).

Member: 3-hydroxyacyl-CoA dehydrogenase (EC 1.1.1.35). Genes: AWC19_24645 (A0A1X1ZZC2)
  a (3S)-3-hydroxyacyl-CoA + NAD(+) = a 3-oxoacyl-CoA + NADH + H(+) [RHEA:22432]
Other members. Genes: AWC19_11655 (A0A1X1ZIN8)

Pathway: fatty acid beta-oxidation (lipid metabolism) in Mycobacterium palustre.
